Chromatin organisation > histone modifications > histone ubiquitination
Arabidopsis thaliana, MapMan bin assignment (Mercator4 X4, Ensembl Plants 39)

Identifier: 12.3.5
Parent bin: Chromatin organisation > histone modifications
Child terms with annotated genes: Chromatin organisation > histone modifications > histone ubiquitination > PRC1 histone mono-ubiquitination complex (7)

Chromatin organisation > histone modifications > histone ubiquitination > PRC1 histone mono-ubiquitination complex (7):
- AT3G23060 (RING/U-box superfamily protein)
- DRIP1 (DREB2A-interacting protein 1)
- DRIP2 (DREB2A-interacting protein 2)
- EMF1 (embryonic flower 1 (EMF1))
- RING1A (RING 1A)
- RING1B (RING 1B)
- TFL2 (uncharacterized protein)
